Glutathione biosynthesis in Camelus dromedarius

Class: Sulfur metabolism. Proteins placed by automatic annotation (unreviewed entries).

Sub-pathway: glutathione from L-cysteine and L-glutamate
Step 1 of 2: glutamate--cysteine ligase (EC 6.3.2.2). Genes: Cadr_000021693 (A0A5N4CSQ8)
  L-cysteine + L-glutamate + ATP = gamma-L-glutamyl-L-cysteine + ADP + phosphate + H(+) [RHEA:13285]
Step 2 of 2: glutathione synthase (EC 6.3.2.3). Genes: Cadr_000021228 (A0A5N4CVP0)
  gamma-L-glutamyl-L-cysteine + glycine + ATP = glutathione + ADP + phosphate + H(+) [RHEA:13557]

Not placed at a step:
Other members. Genes: Cadr_000010737 (A0A5N4DQE2)
